MIRBASE_MIR8771
Gossypium raimondii, PlantGSEA

Predicted targets of miR8771

Genes (31):
- Gorai.009G280600
- Gorai.008G177300
- Gorai.006G197800
- Gorai.004G026800
- Gorai.006G204000
- Gorai.009G242800
- Gorai.004G122500
- Gorai.005G243000
- Gorai.007G327500
- Gorai.007G034900
- Gorai.003G019700
- Gorai.010G236400
- Gorai.007G278100
- Gorai.008G254000
- Gorai.008G168700
- Gorai.006G161300
- Gorai.008G060600
- Gorai.013G179400
- Gorai.005G002100
- Gorai.006G223500
- Gorai.003G070500
- Gorai.004G116700
- Gorai.012G088200
- Gorai.009G096400
- Gorai.002G131500
- Gorai.003G155700
- Gorai.013G011600
- Gorai.009G331800
- Gorai.009G274900
- Gorai.010G151200
- Gorai.003G080800
